A KEGG organism pathway
Organism: Loktanella salsilacus (Prokaryotes > Bacteria > Alphaproteobacteria > Loktanella)
Genes are placed on KEGG's reference pathway by orthology. The organism may not use every step.

Reaction sequence 1:
(1) GTP => (8S)-3',8-Cyclo-7,8-dihydroguanosine 5'-triphosphate. GTP + S-Adenosyl-L-methionine + Reduced acceptor <=> (8S)-3',8-Cyclo-7,8-dihydroguanosine 5'-triphosphate + 5'-Deoxyadenosine + L-Methionine + Acceptor (R09394, EC 4.1.99.22). Catalysed by GTP 3',8-cyclase: moaA (KBK07_09080).
(2) (8S)-3',8-Cyclo-7,8-dihydroguanosine 5'-triphosphate => Precursor Z. (8S)-3',8-Cyclo-7,8-dihydroguanosine 5'-triphosphate + H2O <=> Precursor Z + Diphosphate (R11372, EC 4.6.1.17). Catalysed by cyclic pyranopterin monophosphate synthase: moaC (KBK07_05910).
(3) Precursor Z => Molybdopterin. Precursor Z + 2 Thiocarboxy-[sulfur-carrier protein] <=> Molybdopterin + 2 Sulfur-carrier protein (R09395, EC 2.8.1.12). Catalysed by molybdopterin synthase catalytic subunit: KBK07_12210.
(4) Molybdopterin => Adenylated molybdopterin. ATP + Molybdopterin <=> Diphosphate + Adenylated molybdopterin (R09726, EC 2.7.7.75). Catalysed by molybdopterin adenylyltransferase: moaB (KBK07_02360).
(5) Adenylated molybdopterin => Molybdoenzyme molybdenum cofactor. Adenylated molybdopterin + Molybdate <=> Molybdoenzyme molybdenum cofactor + AMP + H2O (R09735, EC 2.10.1.1). Catalysed by molybdopterin molybdotransferase: KBK07_05905, KBK07_11800.

Reaction sequence 2 (genes listed for only part of it):
(1) GTP => Formamidopyrimidine nucleoside triphosphate. GTP + H2O <=> Formamidopyrimidine nucleoside triphosphate (R00428, EC 3.5.4.16). Catalysed by GTP cyclohydrolase IB: KBK07_10255.
(2) Formamidopyrimidine nucleoside triphosphate => 2,5-Diaminopyrimidine nucleoside triphosphate. Formamidopyrimidine nucleoside triphosphate + H2O <=> 2,5-Diaminopyrimidine nucleoside triphosphate + Formate (R05046, EC 3.5.4.16). Catalysed by GTP cyclohydrolase IB: KBK07_10255.
(3) 2,5-Diaminopyrimidine nucleoside triphosphate <=> 2,5-Diamino-6-(5'-triphosphoryl-3',4'-trihydroxy-2'-oxopentyl)-amino-4-oxopyrimidine (R05048, EC 3.5.4.16). Catalysed by GTP cyclohydrolase IB: KBK07_10255.
(4) 2,5-Diamino-6-(5'-triphosphoryl-3',4'-trihydroxy-2'-oxopentyl)-amino-4-oxopyrimidine => 7,8-Dihydroneopterin 3'-triphosphate. 7,8-Dihydroneopterin 3'-triphosphate + H2O <=> 2,5-Diamino-6-(5'-triphosphoryl-3',4'-trihydroxy-2'-oxopentyl)-amino-4-oxopyrimidine (R04639, EC 3.5.4.16). Catalysed by GTP cyclohydrolase IB: KBK07_10255.
(5) 7,8-Dihydroneopterin 3'-triphosphate => Dihydroneopterin phosphate. Reaction R04638. No gene is listed for this step.
(6) Dihydroneopterin phosphate => 7,8-Dihydroneopterin. Reaction R04621. No gene is listed for this step.
- Alternative to steps 5-6: 7,8-Dihydroneopterin 3'-triphosphate => 7,8-Dihydroneopterin. 7,8-Dihydroneopterin 3'-triphosphate + 3 H2O <=> 7,8-Dihydroneopterin + 3 Orthophosphate (R04620, EC 3.1.3.1). Catalysed by alkaline phosphatase: KBK07_12510; alkaline phosphatase D: KBK07_18560.
(7) 7,8-Dihydroneopterin => 6-(Hydroxymethyl)-7,8-dihydropterin. 7,8-Dihydroneopterin <=> Glycolaldehyde + 6-(Hydroxymethyl)-7,8-dihydropterin (R03504, EC 4.1.2.25). Catalysed by 7,8-dihydroneopterin aldolase/epimerase/oxygenase: KBK07_10205.
(8) 6-(Hydroxymethyl)-7,8-dihydropterin => 6-Hydroxymethyl-7,8-dihydropterin diphosphate. ATP + 6-(Hydroxymethyl)-7,8-dihydropterin <=> AMP + 6-Hydroxymethyl-7,8-dihydropterin diphosphate (R03503, EC 2.7.6.3). Catalysed by 2-amino-4-hydroxy-6-hydroxymethyldihydropteridine diphosphokinase: folK (KBK07_00630).
(9) From the product of step 7: 6-(Hydroxymethyl)-7,8-dihydropterin => Dihydropteroate. 6-(Hydroxymethyl)-7,8-dihydropterin + 4-Aminobenzoate <=> Dihydropteroate + H2O (R03066, EC 2.5.1.15). Catalysed by dihydropteroate synthase: folP (KBK07_10200).
(10) From the product of step 8: 6-Hydroxymethyl-7,8-dihydropterin diphosphate => Dihydropteroate. 6-Hydroxymethyl-7,8-dihydropterin diphosphate + 4-Aminobenzoate <=> Diphosphate + Dihydropteroate (R03067, EC 2.5.1.15). Catalysed by dihydropteroate synthase: folP.
(11) Dihydropteroate => Dihydrofolate. ATP + Dihydropteroate + L-Glutamate <=> ADP + Orthophosphate + Dihydrofolate (R02237, EC 6.3.2.12, 6.3.2.17). Catalysed by dihydrofolate synthase / folylpolyglutamate synthase: KBK07_12085.
(12) Dihydrofolate <=> Tetrahydrofolate. Reaction R00936 or R00939. No gene is listed for this step.

Further reactions:
- GTP => 2,5-Diamino-6-(5-phospho-D-ribosylamino)pyrimidin-4(3H)-one. GTP + 4 H2O <=> Formate + 2,5-Diamino-6-(5-phospho-D-ribosylamino)pyrimidin-4(3H)-one + 2 Orthophosphate (R00425, EC 3.5.4.25). Catalysed by GTP cyclohydrolase II: ribA (KBK07_15730); 3,4-dihydroxy 2-butanone 4-phosphate synthase / GTP cyclohydrolase II: ribB (KBK07_10545).
- 7,8-Dihydroneopterin => 7,8-Dihydroxanthopterin. 7,8-Dihydroneopterin + Oxygen <=> 7,8-Dihydroxanthopterin + Formate + Glycolaldehyde (R11037, EC 1.13.11.81). Catalysed by 7,8-dihydroneopterin aldolase/epimerase/oxygenase: KBK07_10205.
- 7,8-Dihydroneopterin <=> 7,8-Dihydromonapterin (R11073, EC 5.1.99.8). Catalysed by 7,8-dihydroneopterin aldolase/epimerase/oxygenase: KBK07_10205.
- Tetrahydrofolate <=> THF-L-glutamate. ATP + Tetrahydrofolate + L-Glutamate <=> ADP + Orthophosphate + THF-L-glutamate (R00942, EC 6.3.2.17). Catalysed by dihydrofolate synthase / folylpolyglutamate synthase: KBK07_12085.
- 4a-Hydroxytetrahydrobiopterin => Dihydrobiopterin. 4a-Hydroxytetrahydrobiopterin <=> Dihydrobiopterin + H2O (R04734, EC 4.2.1.96). Catalysed by 4a-hydroxytetrahydrobiopterin dehydratase: KBK07_11960.
- Molybdoenzyme molybdenum cofactor => Guanylyl molybdenum cofactor. Molybdoenzyme molybdenum cofactor + GTP <=> Guanylyl molybdenum cofactor + Diphosphate (R11581, EC 2.7.7.77). Catalysed by molybdenum cofactor guanylyltransferase: mobA (KBK07_11790).
- Molybdoenzyme molybdenum cofactor => Cytidylyl molybdenum cofactor. Molybdoenzyme molybdenum cofactor + CTP <=> Cytidylyl molybdenum cofactor + Diphosphate (R11582, EC 2.7.7.76). Catalysed by molybdenum cofactor cytidylyltransferase: KBK07_05410.
- THF-polyglutamate <=> THF-polyglutamate. ATP + THF-polyglutamate(n) + L-Glutamate <=> ADP + Orthophosphate + THF-polyglutamate(n+1) (R04241, EC 6.3.2.17). Catalysed by dihydrofolate synthase / folylpolyglutamate synthase: KBK07_12085.

The pathway described above: Folate biosynthesis - Loktanella salsilacus
KEGG pathway lsal00790
Class: Metabolism > Metabolism of cofactors and vitamins

Modules complete in this genome:
- Molybdenum cofactor biosynthesis, GTP => molybdenum cofactor (M00880)
